Spermidine biosynthesis in Rehaibacterium terrae

Class: Amine and polyamine biosynthesis. Proteins placed by automatic annotation (unreviewed entries).

Sub-pathway: spermidine from putrescine
Step 1 of 1: spermidine synthase (EC 2.5.1.16). Genes: speE (HNQ58_002085, A0A7W8DFE5)
  S-adenosyl 3-(methylsulfanyl)propylamine + putrescine = S-methyl-5'-thioadenosine + spermidine + H(+) [RHEA:12721]
